Glycerol degradation via glycerol kinase pathway in Mytilinidion resinicola

Class: Polyol metabolism. Proteins placed by automatic annotation (unreviewed entries).

Other members. Genes: BDZ99DRAFT_460878 (A0A6A6YU76)
